Non-phosphorylated Entner-Doudoroff pathway in Evansella cellulosilytica DSM 2522

Genome GCF_000177235.2 (Bacilli); 7 of 11 orthologous groups present.

- Gdh, Glucose 1-dehydrogenase (COG1063; EC 1.1.1.47): BCELL_RS11985 (WP_013489014.1, 347 aa), BCELL_RS16490 (WP_013489913.1, 378 aa)
- Gnl, Gluconolactonase (COG3386; EC 3.1.1.17): BCELL_RS17170 (WP_013490036.1, 290 aa)
- GntF, Gluconate kinase (COG1070; EC 2.7.1.12): BCELL_RS02960 (WP_013487183.1, 499 aa), BCELL_RS14095 (WP_013489426.1, 510 aa)
- CutA, Glyceraldehyde dehydrogenase large chain (COG1529; EC 1.2.99.8): BCELL_RS10125 (WP_013488625.1, 774 aa)
- CutB, Glyceraldehyde dehydrogenase medium chain (COG1319; EC 1.2.99.8): BCELL_RS10130 (WP_013488626.1, 281 aa)
- CutC, Glyceraldehyde dehydrogenase small chain (COG2080; EC 1.2.99.8): BCELL_RS10135 (WP_013488627.1, 155 aa)
- GarK, Glycerate 2-kinase (COG1929; EC 2.7.1.165): BCELL_RS06835 (WP_013487953.1, 374 aa)
Not found in this genome: Gld (COG2303), GntK (COG3265), Gad (COG4948), GckA (COG2379)
